MapMan bin: Protein homeostasis > ubiquitin-proteasome system > ubiquitin-fold protein conjugation > ubiquitin conjugation (ubiquitylation) > ubiquitin-ligase E3 activities > RING-domain E3 ligase activities > E3 ubiquitin ligase (PIR)
Species: Physcomitrium patens
Database: MapMan bin assignment (MapMan store resource 542)
Identifier: 19.2.2.1.4.3.7
Parent bin: Protein homeostasis > ubiquitin-proteasome system > ubiquitin-fold protein conjugation > ubiquitin conjugation (ubiquitylation) > ubiquitin-ligase E3 activities > RING-domain E3 ligase activities

Genes assigned to this bin (1):
- pp3c25_14470v3.1
